Path2Models BMID000000140588: Tryptophan metabolism
Organism: Frankia sp. (strain EAN1pec)
13 reactions and 76 genes.
The model assigns no subsystems; reactions are grouped by the KEGG pathway of their KEGG reaction, so a group may be only a fragment of its pathway. Arrows are two-way because the pipeline did not curate directions.

1. (S)-3-Hydroxybutanoyl-CoA hydro-lyase, EC 4.2.1.-, 4.2.1.116, 4.2.1.17, 4.2.1.55
   H2O + crotonoyl-CoA(4-) ⇌ (S)-3-hydroxybutanoyl-CoA(4-)  (intracellular)
   Genes: Franean1_0345 or Franean1_2008 or Franean1_2500 or Franean1_2705 or Franean1_2924 or Franean1_2944 or Franean1_3139 or Franean1_4186 or Franean1_4567 or MetaCyc_GHPI_98_MONOMER or MetaCyc_GHPI_352_MONOMER or MetaCyc_GHPI_648_MONOMER or MetaCyc_GHPI_1085_MONOMER or MetaCyc_GHPI_1637_MONOMER or MetaCyc_GHPI_2024_MONOMER or MetaCyc_GHPI_2028_MONOMER or MetaCyc_GHPI_2229_MONOMER or MetaCyc_GHPI_2432_MONOMER or MetaCyc_GHPI_2473_MONOMER or MetaCyc_GHPI_2521_MONOMER or MetaCyc_GHPI_2712_MONOMER or MetaCyc_GHPI_2714_MONOMER or MetaCyc_GHPI_2726_MONOMER or MetaCyc_GHPI_2730_MONOMER or MetaCyc_GHPI_2745_MONOMER or MetaCyc_GHPI_2939_MONOMER or MetaCyc_GHPI_2944_MONOMER or MetaCyc_GHPI_3153_MONOMER or MetaCyc_GHPI_3157_MONOMER or MetaCyc_GHPI_3251_MONOMER or MetaCyc_GHPI_3602_MONOMER or MetaCyc_GHPI_4050_MONOMER or MetaCyc_GHPI_4203_MONOMER or MetaCyc_GHPI_4314_MONOMER or MetaCyc_GHPI_4331_MONOMER or MetaCyc_GHPI_4477_MONOMER or MetaCyc_GHPI_4505_MONOMER or MetaCyc_GHPI_4552_MONOMER or MetaCyc_GHPI_4582_MONOMER or MetaCyc_GHPI_4583_MONOMER or MetaCyc_GHPI_4585_MONOMER or MetaCyc_GHPI_4589_MONOMER or MetaCyc_GHPI_4613_MONOMER or MetaCyc_GHPI_4796_MONOMER or MetaCyc_GHPI_4979_MONOMER or MetaCyc_GHPI_6291_MONOMER or MetaCyc_GHPI_6948_MONOMER or MetaCyc_GHPI_6958_MONOMER

2. (S)-3-Hydroxybutanoyl-CoA:NAD+ oxidoreductase, EC 1.1.1.157, 1.1.1.211, 1.1.1.35
   H(+) + NADH(2-) + acetoacetyl-CoA(4-) ⇌ (S)-3-hydroxybutanoyl-CoA(4-) + NAD(+)  (intracellular)
   Genes: Franean1_2944 or Franean1_1037 or Franean1_2189

3. 2-oxoadipate dehydrogenase complex, EC 1.2.1.52, 1.2.4.2, 1.8.1.4, 2.3.1.61
   CoA + 2-oxoadipate(2-) + NAD(+) ⇌ NADH(2-) + CO(2) + glutaryl-CoA(5-)  (intracellular)
   Genes: Franean1_0984

4. Indole-3-acetaldehyde:NAD+ oxidoreductase, EC 1.2.1.3
   H2O + indole-3-acetaldehyde + NAD(+) ⇌ 2 H(+) + NADH(2-) + indole-3-acetate  (intracellular)
   Genes: Franean1_2374 or Franean1_3699 or Franean1_4287 or Franean1_4733 or Franean1_6857 or Franean1_7185

5. Indole-3-acetamide amidohydrolase, EC 3.5.1.4
   H2O + indole-3-acetamide ⇌ NH4(+) + indole-3-acetate  (intracellular)
   Genes: Franean1_4139 or Franean1_6900 or MetaCyc_GHPI_684_MONOMER or MetaCyc_GHPI_3173_MONOMER or MetaCyc_GHPI_3189_MONOMER or MetaCyc_GHPI_4156_MONOMER or MetaCyc_GHPI_6936_MONOMER

6. 3-Indoleacetonitrile aminohydrolase, EC 3.5.5.1
   H(+) + indole-3-acetonitrile + 2 H2O ⇌ H(+) + NH4(+) + indole-3-acetate  (intracellular)
   Genes: MetaCyc_GHPI_3878_MONOMER or MetaCyc_GHPI_5759_MONOMER or MetaCyc_GHPI_6700_MONOMER

7. Tryptamine:oxygen oxidoreductase(deaminating), EC 1.4.3.21, 1.4.3.22, 1.4.3.4
   H(+) + H2O + dioxygen + tryptaminium ⇌ H(+) + NH4(+) + hydrogen peroxide + indole-3-acetaldehyde  (intracellular)
   Genes: MetaCyc_GHPI_7283_MONOMER

8. 5-Hydroxytryptamine:oxygen oxidoreductase(deaminating)(flavin-containing), EC 1.4.3.21, 1.4.3.22, 1.4.3.4
   H(+) + H2O + serotonin + dioxygen ⇌ H(+) + (5-hydroxyindol-3-yl)acetaldehyde + NH4(+) + hydrogen peroxide  (intracellular)
   Genes: MetaCyc_GHPI_7283_MONOMER

9. 5-Hydroxyindoleacetaldehyde:NAD+ oxidoreductase, EC 1.2.1.3
   2 H(+) + NADH(2-) + (5-hydroxyindol-3-yl)acetate ⇌ (5-hydroxyindol-3-yl)acetaldehyde + H2O + NAD(+)  (intracellular)
   Genes: Franean1_2374 or Franean1_3699 or Franean1_4287 or Franean1_4733 or Franean1_6857 or Franean1_7185

10. 5-hydroxyindoleacetaldehyde:oxygen oxidoreductase, EC 1.2.3.1
   H(+) + (5-hydroxyindol-3-yl)acetate + hydrogen peroxide ⇌ (5-hydroxyindol-3-yl)acetaldehyde + H2O + dioxygen  (intracellular)
   Genes: Franean1_2374 or Franean1_3699 or Franean1_4287 or Franean1_4733 or Franean1_6857 or Franean1_7185

11. R02670, EC 1.11.1.21, 1.11.1.6
   2 H(+) + 2 hydrogen peroxide + 2 superoxide + Cinnavalininate ⇌ 2 3-hydroxyanthranilate + 4 dioxygen  (intracellular)
   Genes: Franean1_6791 or Franean1_1533

12. Acetyl-CoA:acetyl-CoA C-acetyltransferase, EC 2.3.1.16, 2.3.1.9
   CoA + acetoacetyl-CoA(4-) ⇌ 2 acetyl-CoA(4-)  (intracellular)
   Genes: Franean1_1044 or Franean1_2711 or Franean1_2726 or Franean1_2943 or Franean1_4037 or Franean1_4577

13. R04293
   H2O + quinolinate(2-) ⇌ cis,cis-2-amino-3-(3-oxoprop-1-enyl)but-2-enedioate  (intracellular)